Homologous recombination - Tsuneonella flava
KEGG pathway tfv03440
Organism: Tsuneonella flava (Prokaryotes > Bacteria > Alphaproteobacteria > Tsuneonella)
Genes are placed on KEGG's reference pathway by orthology. The organism may not use every step.
Class: Genetic Information Processing > Replication and repair

## Genes
* recJ (IDJ81_11010): single-stranded-DNA-specific exonuclease RecJ [K07462; EC 3.1.-.-]
* ssb (IDJ81_00815): single-stranded DNA-binding protein [K03111]
* IDJ81_04685: single-stranded DNA-binding protein [K03111]
* IDJ81_07985: single-stranded DNA-binding protein [K03111]
* recF (IDJ81_09160): DNA replication/repair protein RecF [K03629]
* IDJ81_05750: recombination protein O N-terminal domain-containing protein [K03584]
* recR (IDJ81_08950): recombination protein RecR [K06187]
* recA (IDJ81_09970): recombinase RecA [K03553]
* polA (IDJ81_01415): DNA polymerase I [K02335; EC 2.7.7.7]
* ruvA (IDJ81_15190): Holliday junction branch migration protein RuvA [K03550]
* ruvB (IDJ81_15180): Holliday junction branch migration DNA helicase RuvB [K03551; EC 5.6.2.4]
* ruvC (IDJ81_06545): crossover junction endodeoxyribonuclease RuvC [K01159; EC 3.1.21.10]
* recG (IDJ81_10410): ATP-dependent DNA helicase RecG [K03655; EC 5.6.2.4]
* dnaE (IDJ81_12225): DNA polymerase III subunit alpha [K02337; EC 2.7.7.7]
* IDJ81_10365: DNA polymerase III subunit beta [K02338; EC 2.7.7.7]
* IDJ81_08510: DNA polymerase III subunit gamma/tau [K02343; EC 2.7.7.7]
* IDJ81_02080: DNA polymerase III subunit delta [K02340; EC 2.7.7.7]
* IDJ81_10755: DNA polymerase III subunit delta' [K02341; EC 2.7.7.7]
* dnaQ (IDJ81_02740): DNA polymerase III subunit epsilon [K02342; EC 2.7.7.7]
* IDJ81_03220: hypothetical protein [K02342; EC 2.7.7.7]
* IDJ81_03540: 3'-5' exonuclease [K02342; EC 2.7.7.7]
* IDJ81_09255: DNA polymerase III subunit chi [K02339; EC 2.7.7.7]
* IDJ81_09820: primosomal protein N' [K04066; EC 5.6.2.4]
